Cholesterol biosynthesis in Horornis vulcanius

Class: Steroid biosynthesis. Proteins placed by automatic annotation (unreviewed entries).

Member: Delta(14)-sterol reductase (EC 1.3.1.70). Genes: Lbr (HORVUL_R06535, A0A7L3MDJ2)
  4,4-dimethyl-5alpha-cholesta-8,24-dien-3beta-ol + NADP(+) = 4,4-dimethyl-5alpha-cholesta-8,14,24-trien-3beta-ol + NADPH + H(+) [RHEA:18561]
  5alpha-cholest-8,14-dien-3beta-ol + NADPH + H(+) = 5alpha-cholest-8-en-3beta-ol + NADP(+) [RHEA:46456]
  4,4-dimethyl-8,14-cholestadien-3beta-ol + NADPH + H(+) = 4,4-dimethyl-5alpha-cholest-8-en-3beta-ol + NADP(+) [RHEA:46812]
Member: 7-dehydrocholesterol reductase (EC 1.3.1.21). Genes: Dhcr7 (HORVUL_R03400, A0A7L3MDT7)
  cholesterol + NADP(+) = 7-dehydrocholesterol + NADPH + H(+) [RHEA:23984]
  7-dehydrodesmosterol + NADPH + H(+) = desmosterol + NADP(+) [RHEA:46740]
